Organism: Mobiluncus porci. Proteins placed by automatic annotation (unreviewed entries).

Other members. Genes: lspA (FYJ63_09675, A0A7K0K4V3)

Pathway: lipoprotein biosynthesis (signal peptide cleavage) (protein modification) in Mobiluncus porci.
